Alanine, aspartate and glutamate metabolism - Paracoccus liaowanqingii
KEGG pathway plia00250
Organism: Paracoccus liaowanqingii (Prokaryotes > Bacteria > Alphaproteobacteria > Paracoccus)
Genes are placed on KEGG's reference pathway by orthology. The organism may not use every step.
Only part of this genome's gene assignments is listed here.
Class: Metabolism > Amino acid metabolism

GABA (gamma-Aminobutyrate) shunt (module M00027, partly present)
1. L-Glutamate => 4-Aminobutanoate. Reaction R00261.
2. 4-Aminobutanoate <=> Succinate semialdehyde. 4-Aminobutanoate + Pyruvate <=> Succinate semialdehyde + L-Alanine (R10178, EC 2.6.1.96). Catalysed by 4-aminobutyrate---pyruvate transaminase: E4191_13530, E4191_16990.
3. Succinate semialdehyde => Succinate. Succinate semialdehyde + NAD+ + H2O <=> Succinate + NADH + H+ (R00713, EC 1.2.1.16). Catalysed by succinate-semialdehyde dehydrogenase / glutarate-semialdehyde dehydrogenase: E4191_01685, E4191_05905. Alternatively: Succinate semialdehyde + NADP+ + H2O <=> Succinate + NADPH + H+ (R00714, EC 1.2.1.16, 1.2.1.79). Catalysed by succinate-semialdehyde dehydrogenase / glutarate-semialdehyde dehydrogenase: E4191_01685, E4191_05905.

Further reactions
* L-Glutamate <=> Ammonia + 2-Oxoglutarate. L-Glutamate + NAD+ + H2O <=> 2-Oxoglutarate + Ammonia + NADH + H+ (R00243, EC 1.4.1.3). Catalysed by glutamate dehydrogenase (NAD(P)+): E4191_01840.
* L-Glutamate <=> Ammonia + 2-Oxoglutarate. L-Glutamate + NADP+ + H2O <=> 2-Oxoglutarate + Ammonia + NADPH + H+ (R00248, EC 1.4.1.13, 1.4.1.3). Catalysed by glutamate dehydrogenase (NAD(P)+): E4191_01840; glutamate synthase (NADPH) large chain: gltB (E4191_14420); glutamate synthase (NADPH) small chain: E4191_14430.
* L-Glutamine + 2-Oxoglutarate => L-Glutamate. 2 L-Glutamate + NADP+ <=> L-Glutamine + 2-Oxoglutarate + NADPH + H+ (R00114, EC 1.4.1.13). Catalysed by glutamate synthase (NADPH) large chain: gltB; glutamate synthase (NADPH) small chain: E4191_14430.
* L-Glutamate => L-Glutamine. ATP + L-Glutamate + Ammonia <=> ADP + Orthophosphate + L-Glutamine (R00253, EC 6.3.1.2). Catalysed by glutamine synthetase: glnA (E4191_07080), E4191_09660, E4191_11800, E4191_12475, E4191_17240.
* L-Glutamine => Ammonia + L-Glutamate. L-Glutamine + H2O <=> L-Glutamate + Ammonia (R00256, EC 3.5.1.2, 6.3.5.5). Catalysed by glutaminase: E4191_00080; carbamoyl-phosphate synthase large subunit: carB (E4191_00855); carbamoyl-phosphate synthase small subunit: carA (E4191_12225); phosphoribosylformylglycinamidine synthase subunit PurQ / glutaminase: purQ (E4191_02960).
* L-Glutamine => Carbamoyl phosphate. 2 ATP + L-Glutamine + HCO3- + H2O <=> 2 ADP + Orthophosphate + L-Glutamate + Carbamoyl phosphate (R00575, EC 6.3.5.5). Catalysed by carbamoyl-phosphate synthase large subunit: carB; carbamoyl-phosphate synthase small subunit: carA.
* L-Glutamine => D-Glucosamine 6-phosphate. L-Glutamine + D-Fructose 6-phosphate <=> L-Glutamate + D-Glucosamine 6-phosphate (R00768, EC 2.6.1.16). Catalysed by glutamine---fructose-6-phosphate transaminase (isomerizing): glmS (E4191_11930), E4191_21485.
* L-Glutamine => 5-Phosphoribosylamine. 5-Phosphoribosylamine + Diphosphate + L-Glutamate <=> L-Glutamine + 5-Phospho-alpha-D-ribose 1-diphosphate + H2O (R01072, EC 2.4.2.14). Catalysed by amidophosphoribosyltransferase: E4191_07265.
* (S)-1-Pyrroline-5-carboxylate <=> L-Glutamate. (S)-1-Pyrroline-5-carboxylate + NAD+ + 2 H2O <=> L-Glutamate + NADH + H+ (R00707, EC 1.2.1.88). Catalysed by RHH-type transcriptional regulator, proline utilization regulon repressor / proline dehydrogenase / delta 1-pyrroline-5-carboxylate dehydrogenase: putA (E4191_21130).
* (S)-1-Pyrroline-5-carboxylate <=> L-Glutamate. (S)-1-Pyrroline-5-carboxylate + NADP+ + 2 H2O <=> L-Glutamate + NADPH + H+ (R00708, EC 1.2.1.88). Catalysed by RHH-type transcriptional regulator, proline utilization regulon repressor / proline dehydrogenase / delta 1-pyrroline-5-carboxylate dehydrogenase: putA.
* Pyruvate => L-Alanine. L-Alanine + NAD+ + H2O <=> Pyruvate + Ammonia + NADH + H+ (R00396, EC 1.4.1.1). Catalysed by alanine dehydrogenase: ald (E4191_01635).
* L-Alanine => Pyruvate. L-Alanine + Glyoxylate <=> Pyruvate + Glycine (R00369, EC 2.6.1.44). Catalysed by alanine-glyoxylate transaminase / serine-glyoxylate transaminase / serine-pyruvate transaminase: E4191_02350.
* L-Aspartate <=> Oxaloacetate. L-Aspartate + 2-Oxoglutarate <=> Oxaloacetate + L-Glutamate (R00355, EC 2.6.1.1). Catalysed by aspartate aminotransferase: E4191_04355; aspartate aminotransferase: E4191_01710.
* L-Asparagine => L-Aspartate. L-Asparagine + H2O <=> L-Aspartate + Ammonia (R00485, EC 3.5.1.1). Catalysed by L-asparaginase: E4191_00960, E4191_03545.
* L-Aspartate => N6-(1,2-Dicarboxyethyl)-AMP. GTP + IMP + L-Aspartate <=> GDP + Orthophosphate + N6-(1,2-Dicarboxyethyl)-AMP (R01135, EC 6.3.4.4). Catalysed by adenylosuccinate synthase: E4191_06800.
* N6-(1,2-Dicarboxyethyl)-AMP => Fumarate. N6-(1,2-Dicarboxyethyl)-AMP <=> Fumarate + AMP (R01083, EC 4.3.2.2). Catalysed by adenylosuccinate lyase: E4191_11260.
* L-Aspartate => N-Carbamoyl-L-aspartate. Carbamoyl phosphate + L-Aspartate <=> Orthophosphate + N-Carbamoyl-L-aspartate (R01397, EC 2.1.3.2). Catalysed by aspartate carbamoyltransferase catalytic subunit: E4191_13940.
* L-Aspartate => N-(L-Arginino)succinate. ATP + L-Citrulline + L-Aspartate <=> AMP + Diphosphate + N-(L-Arginino)succinate (R01954, EC 6.3.4.5). Catalysed by argininosuccinate synthase: E4191_02290.
* N-(L-Arginino)succinate => Fumarate. N-(L-Arginino)succinate <=> Fumarate + L-Arginine (R01086, EC 4.3.2.1). Catalysed by argininosuccinate lyase: argH (E4191_02065), E4191_20640.
